Organism: Cyanidioschyzon merolae
Source: MapMan bin assignment (Mercator4 X4, Ensembl Plants 39)

Genes assigned to this bin (1):
- CYME_CMK307C (probable thylakoid lumen rotamase)

MapMan bin: Photosynthesis > photophosphorylation > photosystem II > assembly and maintenance > CYP38 protein
Identifier: 1.1.1.3.21
Parent bin: Photosynthesis > photophosphorylation > photosystem II > assembly and maintenance
